# Porphyrin metabolism - Actinomyces israelii
KEGG pathway air00860
Organism: Actinomyces israelii (Prokaryotes > Bacteria > Actinomycetota > Actinomyces)
Genes are placed on KEGG's reference pathway by orthology. The organism may not use every step.
Class: Metabolism > Metabolism of cofactors and vitamins

Porphyrins are a group of chemical compounds with the backbone ring structure consisting of four linked pyrrole units. Metal complexes of porphyrins, as well as those of corrinoids with the one-carbon shorter ring structure, play important biological roles. They include iron-containing heme, magnesium-containing chlorophyll, nickel-containing coenzyme F430 and cobalt-containing cobamide (such as vitamin B12 coenzyme) as shown in this map.

Heme biosynthesis, plants and bacteria, glutamate => heme (module M00121, partly present)
1. L-Glutamate => L-Glutamyl-tRNA(Glu). tRNA(Glu) + L-Glutamate + ATP <=> L-Glutamyl-tRNA(Glu) + Diphosphate + AMP (R05578, EC 6.1.1.17). Catalysed by glutamyl-tRNA synthetase: gltX (NCTC12972_00558).
2. L-Glutamyl-tRNA(Glu) => (S)-4-Amino-5-oxopentanoate. L-Glutamyl-tRNA(Glu) + NADPH + H+ <=> (S)-4-Amino-5-oxopentanoate + tRNA(Glu) + NADP+ (R04109, EC 1.2.1.70). Catalysed by glutamyl-tRNA reductase: hemA (NCTC12972_02072).
3. (S)-4-Amino-5-oxopentanoate => 5-Aminolevulinate. 5-Aminolevulinate <=> (S)-4-Amino-5-oxopentanoate (R02272, EC 5.4.3.8). Catalysed by glutamate-1-semialdehyde 2,1-aminomutase: hemL (NCTC12972_02066).
4. 5-Aminolevulinate => Porphobilinogen. 2 5-Aminolevulinate <=> Porphobilinogen + 2 H2O (R00036, EC 4.2.1.24). Catalysed by porphobilinogen synthase: hemB (NCTC12972_02067).
5. Porphobilinogen => Hydroxymethylbilane. 4 Porphobilinogen + H2O <=> Hydroxymethylbilane + 4 Ammonia (R00084, EC 2.5.1.61). Catalysed by hydroxymethylbilane synthase: hemC (NCTC12972_02069).
6. Hydroxymethylbilane => Uroporphyrinogen III. Hydroxymethylbilane <=> Uroporphyrinogen III + H2O (R03165, EC 4.2.1.75). Catalysed by uroporphyrinogen-III synthase: NCTC12972_02068.
7. Uroporphyrinogen III => Coproporphyrinogen III. Uroporphyrinogen III <=> Coproporphyrinogen III + 4 CO2 (R03197, EC 4.1.1.37). Catalysed by uroporphyrinogen decarboxylase: hemE (NCTC12972_02071).
8. Coproporphyrinogen III => Protoporphyrinogen IX. Reaction R03220 or R06895. No gene is listed for this step.
9. Protoporphyrinogen IX => Protoporphyrin. Protoporphyrinogen IX + 3 Oxygen <=> Protoporphyrin + 3 Hydrogen peroxide (R03222, EC 1.3.3.4). Catalysed by protoporphyrinogen/coproporphyrinogen III oxidase: hemY (NCTC12972_02070). Alternatively: Protoporphyrinogen IX + 3 Quinone <=> Protoporphyrin + 3 Hydroquinone (R09489, EC 1.3.5.3). Catalysed by menaquinone-dependent protoporphyrinogen oxidase: hemG (NCTC12972_00647).
10. Protoporphyrin => Heme. Protoporphyrin + Fe2+ <=> Heme + 2 H+ (R00310, EC 4.98.1.1). Catalysed by protoporphyrin/coproporphyrin ferrochelatase: hemH (NCTC12972_02073).

Heme biosynthesis, bacteria, glutamyl-tRNA => coproporphyrin III => heme (module M00926, partly present)
1. L-Glutamyl-tRNA(Glu) => (S)-4-Amino-5-oxopentanoate. Reaction R04109 (hemA), as in step 2 of module M00121.
2. (S)-4-Amino-5-oxopentanoate => 5-Aminolevulinate. Reaction R02272 (hemL), as in step 3 of module M00121.
3. 5-Aminolevulinate => Porphobilinogen. Reaction R00036 (hemB), as in step 4 of module M00121.
4. Porphobilinogen => Hydroxymethylbilane. Reaction R00084 (hemC), as in step 5 of module M00121.
5. Hydroxymethylbilane => Uroporphyrinogen III. Reaction R03165 (NCTC12972_02068), as in step 6 of module M00121.
6. Uroporphyrinogen III => Coproporphyrinogen III. Reaction R03197 (hemE), as in step 7 of module M00121.
7. Coproporphyrinogen III => Coproporphyrin III. Coproporphyrinogen III + 3 Oxygen <=> Coproporphyrin III + 3 Hydrogen peroxide (R04178, EC 1.3.3.15). Catalysed by protoporphyrinogen/coproporphyrinogen III oxidase: hemY.
8. Coproporphyrin III => Fe-coproporphyrin III. Fe-coproporphyrin III + 2 H+ <=> Coproporphyrin III + Fe2+ (R11329, EC 4.99.1.9). Catalysed by protoporphyrin/coproporphyrin ferrochelatase: hemH.
9. Fe-coproporphyrin III => Heme. Reaction R11522. No gene is listed for this step.

Further reactions
* Fe-coproporphyrin III => Heme. Fe-coproporphyrin III + 2 S-Adenosyl-L-methionine <=> Heme + 2 CO2 + 2 5'-Deoxyadenosine + 2 L-Methionine (R12002, EC 1.3.98.6). Catalysed by AdoMet-dependent heme synthase: NCTC12972_02075.
* Uroporphyrinogen I => Coproporphyrinogen I. Uroporphyrinogen I <=> Coproporphyrinogen I + 4 CO2 (R04972, EC 4.1.1.37). Catalysed by uroporphyrinogen decarboxylase: hemE.
